# Flagellar assembly - Limihaloglobus sulfuriphilus
KEGG pathway pbas02040
Organism: Limihaloglobus sulfuriphilus (Prokaryotes > Bacteria > Planctomycetota > Limihaloglobus)
Projected from a reference pathway through KEGG orthologs, so not all of it need apply to this organism.
Only part of this genome's gene assignments is listed here.
Class: Cellular Processes > Cell motility

## Genes
* sigA (SMSP2_00546): RNA polymerase primary sigma factor [K03086]
* hrdB (SMSP2_01182): RNA polymerase primary sigma factor [K03086]
* rpoN1 (SMSP2_02846): RNA polymerase sigma-54 factor [K03092]
